A KEGG organism pathway
Organism: Humisphaera borealis (Prokaryotes > Bacteria > Planctomycetota > Humisphaera)
Genes are placed on KEGG's reference pathway by orthology. The organism may not use every step.

Reactions
- L-Tyrosine <=> 3-(4-Hydroxyphenyl)pyruvate. L-Tyrosine + 2-Oxoglutarate <=> 3-(4-Hydroxyphenyl)pyruvate + L-Glutamate (R00734, EC 2.6.1.1, 2.6.1.9). Catalysed by aspartate aminotransferase: IPV69_03270; histidinol-phosphate aminotransferase: hisC (IPV69_24285).
- Prephenate => 3-(4-Hydroxyphenyl)pyruvate. Prephenate + NAD+ <=> 3-(4-Hydroxyphenyl)pyruvate + CO2 + NADH + H+ (R01728, EC 1.3.1.12). Catalysed by prephenate dehydrogenase: IPV69_08795.

Name of this pathway: Novobiocin biosynthesis - Humisphaera borealis
KEGG pathway hbs00401
Class: Metabolism > Biosynthesis of other secondary metabolites
